Organism: Lactobacillus acetotolerans. Proteins placed by automatic annotation (unreviewed entries).

Sub-pathway: D-ribose 5-phosphate from D-ribulose 5-phosphate (non-oxidative stage)
Step 1 of 1: ribose-5-phosphate isomerase (EC 5.3.1.6). Genes: rpiA (LBAT_1252, A0A0D6A4E5)
  aldehydo-D-ribose 5-phosphate = D-ribulose 5-phosphate [RHEA:14657]

Sub-pathway: D-glyceraldehyde 3-phosphate and beta-D-fructose 6-phosphate from D-ribose 5-phosphate and D-xylulose 5-phosphate (non-oxidative stage)
Step 2 of 3: transaldolase (EC 2.2.1.2). Genes: tal (LBAT_1396, A0A0D6A5S4)
  D-sedoheptulose 7-phosphate + D-glyceraldehyde 3-phosphate = D-erythrose 4-phosphate + beta-D-fructose 6-phosphate [RHEA:17053]

Sub-pathway: D-ribulose 5-phosphate from D-glucose 6-phosphate (oxidative stage)
Step 1 of 3: glucose-6-phosphate dehydrogenase (NADP(+)) (EC 1.1.1.49); glucose-6-phosphate dehydrogenase [NAD(P)(+)] (EC 1.1.1.363). Genes: zwf (LBAT_0462, A0A0D6A289)
  D-glucose 6-phosphate + NADP(+) = 6-phospho-D-glucono-1,5-lactone + NADPH + H(+) [RHEA:15841]
Step 3 of 3: phosphogluconate dehydrogenase (NADP(+)-dependent, decarboxylating) (EC 1.1.1.44). Genes: LBAT_1649 (A0A0D6A5D4)
  6-phospho-D-gluconate + NADP(+) = D-ribulose 5-phosphate + CO2 + NADPH [RHEA:10116]

Pathway: pentose phosphate pathway (carbohydrate degradation) in Lactobacillus acetotolerans.
